putrescine biosynthesis III

Organism: Shewanella oneidensis MR-1
Source: SONE211586Cyc 22.5 (computationally predicted pathway/genome database)

Identifier: PWY-46
Synonyms: ODC pathway
Pathway class: Putrescine Biosynthesis
Part of: superpathway of polyamine biosynthesis II
Evidence: computational

Reaction steps:
1. H+ + L-ornithine => CO2 + putrescine (EC 4.1.1.17; ORNDECARBOX-RXN)
   enzyme: ornithine decarboxylase SpeF, encoded by speF (SO_0314); located in cytosol
   enzyme: ornithine decarboxylase SpeC, encoded by speC (SO_4136); located in cytosol

Genes (2): speF, speC
